One subsystem of KBase model GCF_000813245.1, a genome-scale metabolic model of Thermofilum adornatum 1505: 4 reactions.
The model file names no subsystems; reactions are grouped by the subsystem or pathway that their identifiers have in BiGG, VMH, KEGG or MetaCyc, so a group may be only a fragment of its pathway.

1. 4,5-Dihydro-4-oxo-5-imidazolepropanoate hydro-lyase, EC 4.2.1.49
   H+ + 4-Imidazolone-5-propanoate → H2O + Urocanate  (cytosol)

2. L-histidine ammonia-lyase (urocanate-forming), EC 4.3.1.3
   NH3 + Urocanate → L-Histidine  (cytosol)

3. N-carbamyl-L-glutamate amidohydrolase, EC 3.5.1.87
   CO2 + NH3 + L-Glutamate → H2O + 2 H+ + N-Carbamyl-L-glutamate  (cytosol)

4. rxn03329
   H+ + N-Carbamyl-L-glutamate → H2O + Hydantoin-propionate  (cytosol)

Subsystem: Histidine metabolism